D-alanine biosynthesis in Bifidobacterium apousia

Class: Amino-acid biosynthesis. Proteins placed by automatic annotation (unreviewed entries).

Sub-pathway: D-alanine from L-alanine
Step 1 of 1: alanine racemase (EC 5.1.1.1). Genes: alr (FPK30_02665, A0A556R666)
  L-alanine = D-alanine [RHEA:20249]
